# Mismatch repair - Streptomyces globisporus
KEGG pathway sgb03430
Organism: Streptomyces globisporus (Prokaryotes > Bacteria > Actinomycetota > Streptomyces)
Derived from the reference map by orthology, which does not show that the pathway is active here.
Class: Genetic Information Processing > Replication and repair

[Genes]
- WQO_21900: ATP-dependent DNA helicase PcrA [K03657; EC 5.6.2.4]
- WQO_23800: ATP-dependent DNA helicase [K03657; EC 5.6.2.4]
- WQO_23820: ATP-dependent DNA helicase [K03657; EC 5.6.2.4]
- WQO_23075: exodeoxyribonuclease VII large subunit [K03601; EC 3.1.11.6]
- WQO_23070: exodeoxyribonuclease VII small subunit [K03602; EC 3.1.11.6]
- WQO_11210: single-stranded DNA-binding protein [K03111]
- WQO_17355: single-stranded DNA-binding protein [K03111]
- WQO_08115: DNA polymerase III subunit alpha [K02337; EC 2.7.7.7]
- WQO_17220: DNA polymerase III subunit beta [K02338; EC 2.7.7.7]
- WQO_18710: DNA polymerase III subunit beta [K02338; EC 2.7.7.7]
- WQO_16425: hypothetical protein [K02343; EC 2.7.7.7]
- WQO_10585: DNA polymerase III subunit delta [K02340; EC 2.7.7.7]
- WQO_19360: DNA polymerase III subunit delta' [K02341; EC 2.7.7.7]
- WQO_05400: DNA polymerase III subunit epsilon [K02342; EC 2.7.7.7]
- WQO_06985: DNA polymerase III subunit epsilon [K02342; EC 2.7.7.7]
- WQO_28165: DNA polymerase III subunit epsilon [K02342; EC 2.7.7.7]
- WQO_25385: DNA ligase (NAD(+)) LigA [K01972; EC 6.5.1.2]
- WQO_29730: DNA ligase (NAD(+)) LigA [K01972; EC 6.5.1.2]
